Arginine and proline metabolism - Flavobacterium pectinovorum
KEGG pathway fpec00330
Organism: Flavobacterium pectinovorum (Prokaryotes > Bacteria > Bacteroidota > Flavobacterium)
Projected from a reference pathway through KEGG orthologs, so not all of it need apply to this organism.
Class: Metabolism > Amino acid metabolism

## Proline metabolism (module M00972, complete in this genome)
1) L-Ornithine <=> L-Glutamate 5-semialdehyde. L-Ornithine + 2-Oxoglutarate <=> L-Glutamate 5-semialdehyde + L-Glutamate (R00667, EC 2.6.1.13). Catalysed by ornithine--oxo-acid transaminase: rocD (Q1W71_09450).
2) L-Glutamate 5-semialdehyde <=> (S)-1-Pyrroline-5-carboxylate. L-Glutamate 5-semialdehyde <=> (S)-1-Pyrroline-5-carboxylate + H2O (R03314). Non-enzymatic.
3) (S)-1-Pyrroline-5-carboxylate <=> L-Proline. L-Proline + NAD+ <=> (S)-1-Pyrroline-5-carboxylate + NADH + H+ (R01248, EC 1.5.1.2). Catalysed by pyrroline-5-carboxylate reductase: proC (Q1W71_16560). Alternatively: L-Proline + NADP+ <=> (S)-1-Pyrroline-5-carboxylate + NADPH + H+ (R01251, EC 1.5.1.2). Catalysed by pyrroline-5-carboxylate reductase: proC.
4) L-Proline => (S)-1-Pyrroline-5-carboxylate. L-Proline + Quinone <=> (S)-1-Pyrroline-5-carboxylate + Hydroquinone (R01253, EC 1.5.5.2). Catalysed by proline dehydrogenase: Q1W71_05000.

## Proline biosynthesis, glutamate => proline (module M00015, complete in this genome)
1) L-Glutamate => L-Glutamyl 5-phosphate. ATP + L-Glutamate <=> ADP + L-Glutamyl 5-phosphate (R00239, EC 2.7.2.11). Catalysed by glutamate 5-kinase: proB (Q1W71_01855).
2) L-Glutamyl 5-phosphate => L-Glutamate 5-semialdehyde. L-Glutamate 5-semialdehyde + Orthophosphate + NADP+ <=> L-Glutamyl 5-phosphate + NADPH + H+ (R03313, EC 1.2.1.41). Catalysed by glutamate-5-semialdehyde dehydrogenase: Q1W71_01850.
3) L-Glutamate 5-semialdehyde <=> (S)-1-Pyrroline-5-carboxylate. L-Glutamate 5-semialdehyde <=> (S)-1-Pyrroline-5-carboxylate + H2O (R03314). Non-enzymatic.
4) (S)-1-Pyrroline-5-carboxylate <=> L-Proline. Reaction R01251 (proC), as in step 3 of module M00972.

## Polyamine biosynthesis, arginine => agmatine => putrescine => spermidine (module M00133, partly present)
1) L-Arginine => Agmatine. L-Arginine <=> Agmatine + CO2 (R00566, EC 4.1.1.19). Catalysed by arginine decarboxylase: Q1W71_05015.
2) Agmatine => Putrescine. Reaction R01157. No gene is listed for this step.
3) New starting compound: S-Adenosyl-L-methionine => S-Adenosylmethioninamine. S-Adenosyl-L-methionine + H+ <=> S-Adenosylmethioninamine + CO2 (R00178, EC 4.1.1.50). Catalysed by S-adenosylmethionine decarboxylase: Q1W71_18635.
4) S-Adenosylmethioninamine + Putrescine => Spermidine. S-Adenosylmethioninamine + Putrescine <=> 5'-Methylthioadenosine + Spermidine (R01920, EC 2.5.1.16). Catalysed by spermidine synthase: Q1W71_18650, Q1W71_18655.

## Further reactions
* N4-Acetylaminobutanal => 4-Acetamidobutanoate. N4-Acetylaminobutanal + NAD+ + H2O <=> 4-Acetamidobutanoate + NADH + H+ (R05050, EC 1.2.1.3). Catalysed by aldehyde dehydrogenase (NAD+): Q1W71_09695, Q1W71_20420.
* L-Glutamate 5-semialdehyde => L-Glutamate. L-Glutamate 5-semialdehyde + NADP+ + H2O <=> L-Glutamate + NADPH + H+ (R13148, EC 1.2.1.88). Catalysed by 1-pyrroline-5-carboxylate dehydrogenase: pruA (Q1W71_21045).
* L-Arginine => L-Ornithine. L-Arginine + H2O <=> L-Ornithine + Urea (R00551, EC 3.5.3.1). Catalysed by arginase: Q1W71_09555.
* Agmatine => N-Carbamoylputrescine. Agmatine + H2O <=> N-Carbamoylputrescine + Ammonia (R01416, EC 3.5.3.12). Catalysed by agmatine deiminase: Q1W71_01945.
* N-Carbamoylputrescine => Putrescine. N-Carbamoylputrescine + H2O <=> Putrescine + CO2 + Ammonia (R01152, EC 3.5.1.53). Catalysed by N-carbamoylputrescine amidase: Q1W71_01930.
* 4-Aminobutyraldehyde => 4-Aminobutanoate. 4-Aminobutyraldehyde + NADP+ + H2O <=> 4-Aminobutanoate + NADPH + H+ (R01986, EC 1.2.1.3). Catalysed by aldehyde dehydrogenase (NAD+): Q1W71_09695, Q1W71_20420.
* 4-Aminobutyraldehyde => 4-Aminobutanoate. 4-Aminobutyraldehyde + NAD+ + H2O <=> 4-Aminobutanoate + NADH + H+ (R02549, EC 1.2.1.3). Catalysed by aldehyde dehydrogenase (NAD+): Q1W71_09695, Q1W71_20420.
* Putrescine => N-Acetylputrescine. Acetyl-CoA + Putrescine <=> CoA + N-Acetylputrescine (R01154, EC 2.3.1.57). Catalysed by diamine N-acetyltransferase: Q1W71_11525.
* L-Glutamate 5-semialdehyde => L-Glutamate. L-Glutamate 5-semialdehyde + NAD+ + H2O <=> L-Glutamate + NADH + H+ (R00245, EC 1.2.1.88). Catalysed by 1-pyrroline-5-carboxylate dehydrogenase: pruA.
* (S)-1-Pyrroline-5-carboxylate => L-Glutamate. (S)-1-Pyrroline-5-carboxylate + NAD+ + 2 H2O <=> L-Glutamate + NADH + H+ (R00707, EC 1.2.1.88). Catalysed by 1-pyrroline-5-carboxylate dehydrogenase: pruA.
* L-1-Pyrroline-3-hydroxy-5-carboxylate => Hydroxyproline. Hydroxyproline + NAD+ <=> L-1-Pyrroline-3-hydroxy-5-carboxylate + NADH + H+ (R03291, EC 1.5.1.2). Catalysed by pyrroline-5-carboxylate reductase: proC.
* L-1-Pyrroline-3-hydroxy-5-carboxylate => Hydroxyproline. Hydroxyproline + NADP+ <=> L-1-Pyrroline-3-hydroxy-5-carboxylate + NADPH + H+ (R03293, EC 1.5.1.2). Catalysed by pyrroline-5-carboxylate reductase: proC.
* L-4-Hydroxyglutamate semialdehyde => L-erythro-4-Hydroxyglutamate. L-erythro-4-Hydroxyglutamate + NADH + H+ <=> L-4-Hydroxyglutamate semialdehyde + NAD+ + H2O (R05051, EC 1.2.1.88). Catalysed by 1-pyrroline-5-carboxylate dehydrogenase: pruA.
* L-erythro-4-Hydroxyglutamate => (4R)-4-Hydroxy-2-oxoglutarate. L-erythro-4-Hydroxyglutamate + 2-Oxoglutarate <=> (4R)-4-Hydroxy-2-oxoglutarate + L-Glutamate (R05052, EC 2.6.1.1). Catalysed by aspartate aminotransferase: Q1W71_21025, Q1W71_24270.
* L-1-Pyrroline-3-hydroxy-5-carboxylate => L-erythro-4-Hydroxyglutamate. L-1-Pyrroline-3-hydroxy-5-carboxylate + NAD+ + 2 H2O <=> L-erythro-4-Hydroxyglutamate + NADH + H+ (R04444, EC 1.2.1.88). Catalysed by 1-pyrroline-5-carboxylate dehydrogenase: pruA.
* L-1-Pyrroline-3-hydroxy-5-carboxylate => L-erythro-4-Hydroxyglutamate. L-1-Pyrroline-3-hydroxy-5-carboxylate + NADP+ + 2 H2O <=> L-erythro-4-Hydroxyglutamate + NADPH + H+ (R04445, EC 1.2.1.88). Catalysed by 1-pyrroline-5-carboxylate dehydrogenase: pruA.
* Peptide => L-Proline. Peptide + H2O <=> L-Proline + Peptide (R00135, EC 3.4.11.5). Catalysed by proline iminopeptidase: Q1W71_15345, Q1W71_15780, Q1W71_22685.

## Modules complete in this genome
* Proline biosynthesis, glutamate => proline (M00015)
* Proline degradation, proline => glutamate (M00970)
* Proline metabolism (M00972)
